Organism: Marinobacter salinexigens. Proteins placed by automatic annotation (unreviewed entries).

Member: gamma-glutamyltransferase (EC 2.3.2.2); glutathione gamma-glutamate hydrolase (EC 3.4.19.13). Genes: ggt (FWJ25_10205, A0A5B0VHX2)
  an N-terminal (5-L-glutamyl)-[peptide] + an alpha-amino acid = 5-L-glutamyl amino acid + an N-terminal L-alpha-aminoacyl-[peptide] [RHEA:23904]
  glutathione + H2O = L-cysteinylglycine + L-glutamate [RHEA:28807]
  an S-substituted glutathione + H2O = an S-substituted L-cysteinylglycine + L-glutamate [RHEA:59468]

Pathway: glutathione metabolism (sulfur metabolism) in Marinobacter salinexigens.
